Ascorbate and aldarate metabolism in unclassified Alistipes (metagenomic species pangenome msp_1859)
Subsystem of Gut microbiome atlas model msp_1859, a genome-scale metabolic model of unclassified Alistipes (metagenomic species pangenome msp_1859). It holds 3 reactions.
The model file names no subsystems; reactions are grouped by the subsystem or pathway that their identifiers have in BiGG, VMH, KEGG or MetaCyc, so a group may be only a fragment of its pathway.

reaction | equation | compartment | EC | gene rule | PMID
D-Glucuronolactone:NAD+ oxidoreductase | 2 H2O + NAD + Glucurone -> NADH + 3 H+ + D-Glucarate | cytosol | 1.2.1.3 | - | -
rxn07489 | H2O + L-Galactose 1-phosphate -> Phosphate + H+ + L-Galactose | cytosol | 3.1.3.- | - | -
UDP-glucuronate glucuronohydrolase | H2O + UDPglucuronate -> UDP + Glucuronate | cytosol | 2.4.1.17, 3.2.1.- | - | -